A KEGG organism pathway
Organism: Thioflavicoccus mobilis (Prokaryotes > Bacteria > other Gammaproteobacteria > Thioflavicoccus)
The steps and any description are KEGG's general ones. This genome's genes are matched to them by orthology.

## Genes
* Thimo_2676: UDP-N-acetylmuramyl pentapeptide phosphotransferase/UDP-N-acetylglucosamine-1-phosphate transferase [K02851; EC 2.7.8.33, 2.7.8.35]

Name of this pathway: O-Antigen repeat unit biosynthesis - Thioflavicoccus mobilis
KEGG pathway tmb00542
Class: Metabolism > Glycan biosynthesis and metabolism
